MapMan bin: Protein translocation > chloroplast > thylakoid membrane SRP insertion system > SRP43-SRP54 transit complex
Species: Medicago truncatula
Database: MapMan bin assignment (PLAZA 5.0)
Identifier: 23.1.7.3
Parent bin: Protein translocation > chloroplast > thylakoid membrane SRP insertion system
Child terms with annotated genes: Protein translocation > chloroplast > thylakoid membrane SRP insertion system > SRP43-SRP54 transit complex > component cpSRP43 (1); Protein translocation > chloroplast > thylakoid membrane SRP insertion system > SRP43-SRP54 transit complex > component cpSRP54 (1)

Protein translocation > chloroplast > thylakoid membrane SRP insertion system > SRP43-SRP54 transit complex > component cpSRP43 (1):
- Medtr4g075710

Protein translocation > chloroplast > thylakoid membrane SRP insertion system > SRP43-SRP54 transit complex > component cpSRP54 (1):
- Medtr7g104890
